FAD biosynthesis in Roseivirga echinicomitans

Class: Cofactor biosynthesis. Proteins placed by automatic annotation (unreviewed entries).

Sub-pathway: FAD from FMN
Step 1 of 1: FAD synthase (EC 2.7.7.2); riboflavin kinase (EC 2.7.1.26). Genes: AWN68_10675 (A0A150X3H9)
  FMN + ATP + H(+) = FAD + diphosphate [RHEA:17237]
  riboflavin + ATP = FMN + ADP + H(+) [RHEA:14357]
